KBase model GCF_000830985.1: Inorganic Ion Transport and Metabolism
Organism: Marinobacter similis
7 reactions and 10 genes.
The model file names no subsystems; reactions are grouped by the subsystem or pathway that their identifiers have in BiGG, VMH, KEGG or MetaCyc, so a group may be only a fragment of its pathway.

1. nitrite transport in via proton symport, reversible (rxn05625_c0)
   H+ [extracellular space] + Nitrite [extracellular space] ⇌ H+ [cytosol] + Nitrite [cytosol]
   Genes: AU14_RS14655 and AU14_RS14665

2. Cadmium-translocating P-type ATPase (rxn05516_c0), EC 3.6.3.3, 3.6.3.46, 3.A.3.-.-
   H2O [cytosol] + ATP [cytosol] + Cd2+ [cytosol] → ADP [cytosol] + Phosphate [cytosol] + H+ [cytosol] + Cd2+ [extracellular space]
   Genes: AU14_RS00025 and AU14_RS17855

3. phosphate-transporting ATPase (rxn05145_c0), EC 3.6.3.27, 3.A.1.7.-, 7.3.2.1
   H2O [cytosol] + ATP [cytosol] + Phosphate [extracellular space] ⇌ ADP [cytosol] + 2 Phosphate [cytosol] + H+ [cytosol]
   Genes: AU14_RS07635 and AU14_RS07620

4. zinc transport via ABC system (rxn05150_c0), EC 3.A.1.15.-, 7.2.2.s
   H2O [cytosol] + ATP [cytosol] + Zn2+ [extracellular space] → ADP [cytosol] + Phosphate [cytosol] + Zn2+ [cytosol] + H+ [cytosol]
   Genes: AU14_RS15170 and AU14_RS14275 and AU14_RS15175

5. sulfate-transporting ATPase (rxn05153_c0), EC 3.6.3.25
   H2O [cytosol] + ATP [cytosol] + Sulfate [extracellular space] → ADP [cytosol] + Phosphate [cytosol] + Sulfate [cytosol] + H+ [cytosol]
   Genes: AU14_RS07680

6. ATP phosphohydrolase (ferric-ion-transporting) (rxn05195_c0), EC 3.6.3.30, 7.2.2.e
   H2O [cytosol] + ATP [cytosol] + fe3 [extracellular space] → ADP [cytosol] + Phosphate [cytosol] + H+ [cytosol] + fe3 [cytosol]

7. Mercury (Hg+2) ABC transporter (rxn10343_c0)
   H2O [cytosol] + ATP [cytosol] + Hg2+ [cytosol] → ADP [cytosol] + Phosphate [cytosol] + H+ [cytosol] + Hg2+ [extracellular space]
   Genes: AU14_RS00025 and AU14_RS17855

Genes: AU14_RS14655, AU14_RS14665, AU14_RS00025, AU14_RS17855, AU14_RS07635, AU14_RS07620, AU14_RS15170, AU14_RS14275, AU14_RS15175, AU14_RS07680